MapMan bin: Cell wall organisation > cellulose > cellulose synthase complex (CSC) > CSC trafficking
Species: Tripterygium wilfordii
Database: MapMan bin assignment (PLAZA 5.0)
Identifier: 21.1.1.3
Parent bin: Cell wall organisation > cellulose > cellulose synthase complex (CSC)
Child terms with annotated genes: Cell wall organisation > cellulose > cellulose synthase complex (CSC) > CSC trafficking > regulatory protein (SHOU4) (5); Cell wall organisation > cellulose > cellulose synthase complex (CSC) > CSC trafficking > regulatory protein (PATROL1) (1)

Cell wall organisation > cellulose > cellulose synthase complex (CSC) > CSC trafficking > regulatory protein (SHOU4) (5):
TWI12G1302, TWI75G1504, TWI12G0078, TWI75G0606, TWI75G1251

Cell wall organisation > cellulose > cellulose synthase complex (CSC) > CSC trafficking > regulatory protein (PATROL1) (1):
TWI60G0879
